Gravitropism under normal or artificial gravity environments

Organism: Vigna unguiculata
Source: Plant Reactome R-VUN-9826798; GO: gravitropism (GO:0009630)

Inferred computationally, by protein orthology, from the curated rice pathway; names of forms and residue numbers follow that pathway's proteins.

Parent pathway: Responses to stimuli: abiotic stimuli and stresses
Sub-pathways:
- Regulation of seed germination and coleoptile growth under submergence and normal gravity environment
- Root gravitropism
- Shoot gravitropism: development, growth, and architecture of shoot in response to gravity

Genes (sub-pathways included) (174): Vigun01g001400.v1.2, Vigun01g015401.v1.2, Vigun01g094300.v1.2, Vigun01g105100.v1.2, Vigun01g114900.v1.2, Vigun01g122900.v1.2, Vigun01g131200.v1.2, Vigun01g137100.v1.2, Vigun01g137900.v1.2, Vigun01g171100.v1.2, Vigun01g203300.v1.2, Vigun01g204000.v1.2, Vigun01g204200.v1.2, Vigun01g205900.v1.2, Vigun01g209400.v1.2, Vigun01g211900.v1.2, Vigun01g228400.v1.2, Vigun02g032900.v1.2, Vigun02g037500.v1.2, Vigun02g042100.v1.2, Vigun02g109800.v1.2, Vigun02g120400.v1.2, Vigun02g134600.v1.2, Vigun02g135200.v1.2, Vigun02g135300.v1.2, Vigun02g163400.v1.2, Vigun02g172800.v1.2, Vigun02g172900.v1.2, Vigun02g179200.v1.2, Vigun03g002200.v1.2, Vigun03g015200.v1.2, Vigun03g017700.v1.2, Vigun03g028000.v1.2, Vigun03g030000.v1.2, Vigun03g037200.v1.2, Vigun03g040400.v1.2, Vigun03g145200.v1.2, Vigun03g194500.v1.2, Vigun03g268900.v1.2, Vigun03g300500.v1.2, Vigun03g311100.v1.2, Vigun03g311200.v1.2, Vigun03g342500.v1.2, Vigun03g348700.v1.2, Vigun03g389400.v1.2, Vigun03g446600.v1.2, Vigun03g448700.v1.2, Vigun03g448800.v1.2, Vigun04g002800.v1.2, Vigun04g004400.v1.2, Vigun04g021700.v1.2, Vigun04g050100.v1.2, Vigun04g053000.v1.2, Vigun04g079700.v1.2, Vigun04g162000.v1.2, Vigun05g041400.v1.2, Vigun05g045000.v1.2, Vigun05g056900.v1.2, Vigun05g100600.v1.2, Vigun05g149100.v1.2, Vigun05g149500.v1.2, Vigun05g154100.v1.2, Vigun05g154201.v1.2, Vigun05g156542.v1.2, Vigun05g162700.v1.2, Vigun05g181100.v1.2, Vigun05g230300.v1.2, Vigun05g255600.v1.2, Vigun05g297000.v1.2, Vigun05g298900.v1.2, Vigun06g001400.v1.2, Vigun06g033600.v1.2, Vigun06g044800.v1.2, Vigun06g053300.v1.2, Vigun06g076700.v1.2, Vigun06g082700.v1.2, Vigun06g100500.v1.2, Vigun06g104200.v1.2, Vigun06g107500.v1.2, Vigun06g122600.v1.2, Vigun06g162000.v1.2, Vigun06g163900.v1.2, Vigun06g237400.v1.2, Vigun07g003600.v1.2, Vigun07g033300.v1.2, Vigun07g047400.v1.2, Vigun07g052800.v1.2, Vigun07g052900.v1.2, Vigun07g105600.v1.2, Vigun07g106700.v1.2, Vigun07g132100.v1.2, Vigun07g132900.v1.2, Vigun07g134500.v1.2, Vigun07g139600.v1.2, Vigun07g142500.v1.2, Vigun07g144900.v1.2, Vigun07g149000.v1.2, Vigun07g163500.v1.2, Vigun07g164200.v1.2, Vigun07g185500.v1.2, Vigun07g188700.v1.2, Vigun07g195100.v1.2, Vigun07g201700.v1.2, Vigun07g229900.v1.2, Vigun07g230000.v1.2, Vigun07g231700.v1.2, Vigun07g235000.v1.2, Vigun07g259500.v1.2, Vigun07g270500.v1.2, Vigun07g277200.v1.2, Vigun07g280700.v1.2, Vigun08g010600.v1.2, Vigun08g013500.v1.2, Vigun08g014600.v1.2, Vigun08g017600.v1.2, Vigun08g017800.v1.2, Vigun08g025300.v1.2, Vigun08g030300.v1.2, Vigun08g034600.v1.2, Vigun08g034900.v1.2, Vigun08g039400.v1.2, Vigun08g045400.v1.2, Vigun08g085400.v1.2, Vigun08g104700.v1.2, Vigun08g120100.v1.2, Vigun08g130700.v1.2, Vigun08g189700.v1.2, Vigun08g196300.v1.2, Vigun08g214900.v1.2, Vigun08g215900.v1.2, Vigun09g010300.v1.2, Vigun09g031700.v1.2, Vigun09g031800.v1.2, Vigun09g041500.v1.2, Vigun09g055300.v1.2, Vigun09g060700.v1.2, Vigun09g062200.v1.2, Vigun09g131100.v1.2, Vigun09g136000.v1.2, Vigun09g136100.v1.2, Vigun09g136300.v1.2, Vigun09g144800.v1.2, Vigun09g148800.v1.2, Vigun09g153200.v1.2, Vigun09g178700.v1.2, Vigun09g179300.v1.2, Vigun09g192400.v1.2, Vigun09g215300.v1.2, Vigun09g224400.v1.2, Vigun09g237600.v1.2, Vigun09g244300.v1.2, Vigun09g247600.v1.2, Vigun09g250600.v1.2, Vigun09g260000.v1.2, Vigun09g263900.v1.2, Vigun09g266100.v1.2, Vigun09g268800.v1.2, Vigun10g005600.v1.2, Vigun10g043500.v1.2, Vigun10g099500.v1.2, Vigun10g144200.v1.2, Vigun10g151700.v1.2, Vigun10g192500.v1.2, Vigun10g195700.v1.2, Vigun11g019000.v1.2, Vigun11g088300.v1.2, Vigun11g120300.v1.2, Vigun11g134800.v1.2, Vigun11g135100.v1.2, Vigun11g148500.v1.2, Vigun11g152600.v1.2, Vigun11g176800.v1.2, Vigun11g179700.v1.2, Vigun11g206700.v1.2
Oryza sativa Japonica Group genes: CPK13, CPK5, RBOHE, RBOHF